Organism: Biostraticola tofi. Proteins placed by automatic annotation (unreviewed entries).

Sub-pathway: S-adenosyl-L-methionine from L-methionine
Step 1 of 1: methionine adenosyltransferase (EC 2.5.1.6). Genes: metK (EDC52_104367, A0A4R3YWN4)
  L-methionine + ATP + H2O = S-adenosyl-L-methionine + phosphate + diphosphate [RHEA:21080]

Pathway: S-adenosyl-L-methionine biosynthesis (amino-acid biosynthesis) in Biostraticola tofi.
